One subsystem of EMBL GEMs Actinomadura oligospora ATCC 43269, a genome-scale metabolic model of Actinomadura oligospora ATCC 43269: 115 reactions and 26 genes.
The model file names no subsystems; reactions are grouped by the subsystem or pathway that their identifiers have in BiGG, VMH, KEGG or MetaCyc, so a group may be only a fragment of its pathway.

1. Acyl-(acyl carrier protein):phosphate acyltransferase (C12:0)
   Dodecanoyl-ACP (n-C12:0ACP) + H+ + Phosphate -> Acyl carrier protein + Dodecanoly-phosphate (n-C12:0)  (cytosol)
   Genes: WP_084338383.1

2. Acylphosphatase (C12:0)
   Dodecanoly-phosphate (n-C12:0) + H2O -> Dodecanoate (n-C12:0) + 2 H+ + Phosphate  (cytosol)
   Genes: WP_026414642.1

3. 2-acyl-glycerophospho-ethanolamine acyltransferase (n-C12:0)
   2-Acyl-sn-glycero-3-phosphoethanolamine (n-C12:0) + ATP + Dodecanoate (n-C12:0) -> AMP + Phosphatidylethanolamine (didodecanoyl, n-C12:0) + Diphosphate  (cytosol)
   Genes: WP_026411069.1 or WP_026411693.1

4. Acyl-(acyl carrier protein):phosphate acyltransferase (C14:0)
   H+ + Myristoyl-ACP (n-C14:0ACP) + Phosphate -> Acyl carrier protein + Tetradecanoyl-phosphate (n-C14:0)  (cytosol)
   Genes: WP_084338383.1

5. Acylphosphatase (C14:0)
   H2O + Tetradecanoyl-phosphate (n-C14:0) -> 2 H+ + Phosphate + Tetradecanoate (n-C14:0)  (cytosol)
   Genes: WP_026414642.1

6. 2-acyl-glycerophospho-ethanolamine acyltransferase (n-C14:0)
   2-Acyl-sn-glycero-3-phosphoethanolamine (n-C14:0) + ATP + Tetradecanoate (n-C14:0) -> AMP + Phosphatidylethanolamine (ditetradecanoyl, n-C14:0) + Diphosphate  (cytosol)
   Genes: WP_026411069.1 or WP_026411693.1

7. Acyl-(acyl carrier protein):phosphate acyltransferase (C14:1)
   H+ + Phosphate + Cis-tetradec-7-enoyl-[acyl-carrier protein] (n-C14:1) -> Acyl carrier protein + Tetradecanoyl-phosphate (n-C14:1)  (cytosol)
   Genes: WP_084338383.1

8. Acyl-phosphate:glycerol-3-phosphate acyltransferase (C14:1)
   Glycerol 3-phosphate + Tetradecanoyl-phosphate (n-C14:1) -> 1-tetradec-7-enoyl-sn-glycerol 3-phosphate + H+ + Phosphate  (cytosol)

9. 1-tetradec-7-enoyl-sn-glycerol 3-phosphate O-acyltransferase (n-C14:1), EC 2.3.1.51
   1-tetradec-7-enoyl-sn-glycerol 3-phosphate + Cis-tetradec-7-enoyl-[acyl-carrier protein] (n-C14:1) -> Acyl carrier protein + 1,2-ditetradec-7-enoyl-sn-glycerol 3-phosphate  (cytosol)

10. CDP-diacylglycerol synthetase (n-C14:1), EC 2.7.7.41
   CTP + H+ + 1,2-ditetradec-7-enoyl-sn-glycerol 3-phosphate -> CDP-1,2-ditetradec-7-enoylglycerol + Diphosphate  (cytosol)

11. Phosphatidylglycerol synthase (n-C14:1)
   CDP-1,2-ditetradec-7-enoylglycerol + Glycerol 3-phosphate -> CMP + H+ + Phosphatidylglycerophosphate (ditetradec-7-enoyl, n-C14:1)  (cytosol)

12. Phosphatidylglycerol phosphate phosphatase (n-C14:1)
   H2O + Phosphatidylglycerophosphate (ditetradec-7-enoyl, n-C14:1) -> Phosphatidylglycerol (ditetradec-7-enoyl, n-C14:1) + Phosphate  (cytosol)
   Genes: WP_051467481.1

13. Phosphatidate phosphatase (n-C14:1)
   H2O + 1,2-ditetradec-7-enoyl-sn-glycerol 3-phosphate -> 1,2-Diacyl-sn-glycerol (ditetradec-7-enoyl, n-C14:1) + Phosphate  (cytosol)
   Genes: WP_051467481.1

14. Diacylglycerol kinase (n-C14:1)
   1,2-Diacyl-sn-glycerol (ditetradec-7-enoyl, n-C14:1) + ATP -> ADP + H+ + 1,2-ditetradec-7-enoyl-sn-glycerol 3-phosphate  (cytosol)
   Genes: WP_026413785.1

15. Acylphosphatase (C14:1)
   H2O + Tetradecanoyl-phosphate (n-C14:1) -> 2 H+ + Phosphate + Tetradecenoate (n-C14:1)  (cytosol)
   Genes: WP_026414642.1

16. 2-acyl-glycerophospho-ethanolamine acyltransferase (n-C14:1)
   2-Acyl-sn-glycero-3-phosphoethanolamine (n-C14:1) + ATP + Tetradecenoate (n-C14:1) -> AMP + Phosphatidylethanolamine (ditetradec-7-enoyl, n-C14:1) + Diphosphate  (cytosol)
   Genes: WP_026411069.1 or WP_026411693.1

17. Acyl-(acyl carrier protein):phosphate acyltransferase (C16:0)
   H+ + Palmitoyl-ACP (n-C16:0ACP) + Phosphate -> Acyl carrier protein + Hexadecanoyl-phosphate (n-C16:0)  (cytosol)
   Genes: WP_084338383.1

18. Acylphosphatase (C16:0)
   H2O + Hexadecanoyl-phosphate (n-C16:0) -> 2 H+ + Hexadecanoate (n-C16:0) + Phosphate  (cytosol)
   Genes: WP_026414642.1

19. 2-acyl-glycerophospho-ethanolamine acyltransferase (n-C16:0), EC 2.3.1.40
   2-Acyl-sn-glycero-3-phosphoethanolamine (n-C16:0) + ATP + Hexadecanoate (n-C16:0) -> AMP + Phosphatidylethanolamine (dihexadecanoyl, n-C16:0) + Diphosphate  (cytosol)
   Genes: WP_026411069.1 or WP_026411693.1

20. Acyl-(acyl carrier protein):phosphate acyltransferase (C16:1)
   H+ + Cis-hexadec-9-enoyl-[acyl-carrier protein] (n-C16:1) + Phosphate -> Acyl carrier protein + Hexadecanoyl-phosphate (n-C16:1)  (cytosol)
   Genes: WP_084338383.1

21. Acylphosphatase (C16:1)
   H2O + Hexadecanoyl-phosphate (n-C16:1) -> 2 H+ + Hexadecenoate (n-C16:1) + Phosphate  (cytosol)
   Genes: WP_026414642.1

22. 2-acyl-glycerophospho-ethanolamine acyltransferase (n-C16:1)
   2-Acyl-sn-glycero-3-phosphoethanolamine (n-C16:1) + ATP + Hexadecenoate (n-C16:1) -> AMP + Phosphatidylethanolamine (dihexadec-9enoyl, n-C16:1) + Diphosphate  (cytosol)
   Genes: WP_026411069.1 or WP_026411693.1

23. 2-acyl-glycerophospho-glycerol acyltransferase (n-C16:1)
   2-Acyl-sn-glycero-3-phosphoglycerol (n-C16:1) + ATP + Hexadecenoate (n-C16:1) -> AMP + Phosphatidylglycerol (dihexadec-9-enoyl, n-C16:1) + Diphosphate  (cytosol)
   Genes: WP_026411069.1 or WP_026411693.1

24. Acyl-(acyl carrier protein):phosphate acyltransferase (C18:0)
   H+ + Octadecanoyl-ACP (n-C18:0ACP) + Phosphate -> Acyl carrier protein + Octadecanoyl-phosphate (n-C18:0)  (cytosol)
   Genes: WP_084338383.1

25. Acylphosphatase (C18:0)
   H2O + Octadecanoyl-phosphate (n-C18:0) -> 2 H+ + Octadecanoate (n-C18:0) + Phosphate  (cytosol)
   Genes: WP_026414642.1

26. 2-acyl-glycerophospho-ethanolamine acyltransferase (n-C18:0), EC 2.3.1.40
   2-Acyl-sn-glycero-3-phosphoethanolamine (n-C18:0) + ATP + Octadecanoate (n-C18:0) -> AMP + Phosphatidylethanolamine (dioctadecanoyl, n-C18:0) + Diphosphate  (cytosol)
   Genes: WP_026411069.1 or WP_026411693.1

27. Acyl-(acyl carrier protein):phosphate acyltransferase (C18:1)
   H+ + Cis-octadec-11-enoyl-[acyl-carrier protein] (n-C18:1) + Phosphate -> Acyl carrier protein + Octadecanoyl-phosphate (n-C18:1)  (cytosol)
   Genes: WP_084338383.1

28. Acylphosphatase (C18:1)
   H2O + Octadecanoyl-phosphate (n-C18:1) -> 2 H+ + Octadecenoate (n-C18:1) + Phosphate  (cytosol)
   Genes: WP_026414642.1

29. 2-acyl-glycerophospho-ethanolamine acyltransferase (n-C18:1)
   2-Acyl-sn-glycero-3-phosphoethanolamine (n-C18:1) + ATP + Octadecenoate (n-C18:1) -> AMP + Phosphatidylethanolamine (dioctadec-11-enoyl, n-C18:1) + Diphosphate  (cytosol)
   Genes: WP_026411069.1 or WP_026411693.1

30. 2-acyl-glycerophospho-glycerol acyltransferase (n-C18:1)
   2-Acyl-sn-glycero-3-phosphoglycerol (n-C18:1) + ATP + Octadecenoate (n-C18:1) -> AMP + Phosphatidylglycerol (dioctadec-11-enoyl, n-C18:1) + Diphosphate  (cytosol)
   Genes: WP_026411069.1 or WP_026411693.1

31. Glycerophosphodiester phosphodiesterase (Glycerophosphoglycerol), EC 3.1.4.46
   Glycerophosphoglycerol + H2O -> Glycerol + Glycerol 3-phosphate + H+  (cytosol)
   Genes: WP_026414407.1

32. Glycerol-3-phosphate acyltransferase (C16:0), EC 2.3.1.15
   Glycerol 3-phosphate + Palmitoyl-ACP (n-C16:0ACP) -> 1-hexadecanoyl-sn-glycerol 3-phosphate + Acyl carrier protein  (cytosol)
   Genes: WP_084338383.1

33. 1-hexadecanoyl-sn-glycerol 3-phosphate O-acyltransferase (n-C16:0), EC 2.3.1.51
   1-hexadecanoyl-sn-glycerol 3-phosphate + Palmitoyl-ACP (n-C16:0ACP) -> Acyl carrier protein + 1,2-dihexadecanoyl-sn-glycerol 3-phosphate  (cytosol)
   Genes: WP_084337080.1

34. CDP-diacylglycerol synthetase (n-C16:0), EC 2.7.7.41
   CTP + H+ + 1,2-dihexadecanoyl-sn-glycerol 3-phosphate -> CDP-1,2-dihexadecanoylglycerol + Diphosphate  (cytosol)
   Genes: WP_034483473.1 or WP_084336733.1 or WP_084337118.1

35. CDPPT160
   CDP-1,2-dihexadecanoylglycerol + Myo-Inositol -> CMP + H+ + Phosphatidyl 1D myo inositol  (cytosol)
   Genes: WP_084338320.1

36. Phosphatidylglycerol synthase (n-C16:0), EC 2.7.8.5
   CDP-1,2-dihexadecanoylglycerol + Glycerol 3-phosphate -> CMP + H+ + Phosphatidylglycerophosphate (dihexadecanoyl, n-C16:0)  (cytosol)
   Genes: WP_026411987.1 or WP_051468843.1

37. Phosphatidylglycerol phosphate phosphatase (n-C16:0), EC 3.1.3.27
   H2O + Phosphatidylglycerophosphate (dihexadecanoyl, n-C16:0) -> Phosphatidylglycerol (dihexadecanoyl, n-C16:0) + Phosphate  (cytosol)
   Genes: WP_051467481.1

38. Phosphatidylserine syntase (n-C16:0), EC 2.7.8.8
   CDP-1,2-dihexadecanoylglycerol + L-Serine -> CMP + H+ + Phosphatidylserine (dihexadecanoyl, n-C16:0)  (cytosol)

39. Phosphatidylserine decarboxylase (n-C16:0), EC 4.1.1.65
   H+ + Phosphatidylserine (dihexadecanoyl, n-C16:0) -> CO2 + Phosphatidylethanolamine (dihexadecanoyl, n-C16:0)  (cytosol)

40. Phosphatidate phosphatase (n-C16:0), EC 3.1.3.4
   H2O + 1,2-dihexadecanoyl-sn-glycerol 3-phosphate -> 1,2-Diacyl-sn-glycerol (dihexadecanoyl, n-C16:0) + Phosphate  (cytosol)
   Genes: WP_051467481.1 or WP_084336830.1

41. Diacylglycerol kinase (n-C16:0), EC 2.7.1.107
   1,2-Diacyl-sn-glycerol (dihexadecanoyl, n-C16:0) + ATP -> ADP + H+ + 1,2-dihexadecanoyl-sn-glycerol 3-phosphate  (cytosol)
   Genes: WP_026413785.1 or WP_026415909.1

42. Glycerol-3-phosphate acyltransferase (C18:0), EC 2.3.1.15
   Glycerol 3-phosphate + Octadecanoyl-ACP (n-C18:0ACP) -> 1-octadecanoyl-sn-glycerol 3-phosphate + Acyl carrier protein  (cytosol)
   Genes: WP_084338383.1

43. 1-octadecanoyl-sn-glycerol 3-phosphate O-acyltransferase (n-C18:0), EC 2.3.1.51
   1-octadecanoyl-sn-glycerol 3-phosphate + Octadecanoyl-ACP (n-C18:0ACP) -> Acyl carrier protein + 1,2-dioctadecanoyl-sn-glycerol 3-phosphate  (cytosol)

44. CDP-diacylglycerol synthetase (n-C18:0), EC 2.7.7.41
   CTP + H+ + 1,2-dioctadecanoyl-sn-glycerol 3-phosphate -> CDP-1,2-dioctadecanoylglycerol + Diphosphate  (cytosol)
   Genes: WP_034483473.1 or WP_084336733.1

45. Phosphatidylglycerol synthase (n-C18:0), EC 2.7.8.5
   CDP-1,2-dioctadecanoylglycerol + Glycerol 3-phosphate -> CMP + H+ + Phosphatidylglycerophosphate (dioctadecanoyl, n-C18:0)  (cytosol)

46. Phosphatidylglycerol phosphate phosphatase (n-C18:0), EC 3.1.3.27
   H2O + Phosphatidylglycerophosphate (dioctadecanoyl, n-C18:0) -> Phosphatidylglycerol (dioctadecanoyl, n-C18:0) + Phosphate  (cytosol)
   Genes: WP_051467481.1

47. Phosphatidylserine syntase (n-C18:0), EC 2.7.8.8
   CDP-1,2-dioctadecanoylglycerol + L-Serine -> CMP + H+ + Phosphatidylserine (dioctadecanoyl, n-C18:0)  (cytosol)

48. Phosphatidylserine decarboxylase (n-C18:0), EC 4.1.1.65
   H+ + Phosphatidylserine (dioctadecanoyl, n-C18:0) -> CO2 + Phosphatidylethanolamine (dioctadecanoyl, n-C18:0)  (cytosol)

49. Phosphatidate phosphatase (n-C18:0)
   H2O + 1,2-dioctadecanoyl-sn-glycerol 3-phosphate -> 1,2-Diacyl-sn-glycerol (dioctadecanoyl, n-C18:0) + Phosphate  (cytosol)
   Genes: WP_051467481.1

50. Diacylglycerol kinase (n-C18:0)
   1,2-Diacyl-sn-glycerol (dioctadecanoyl, n-C18:0) + ATP -> ADP + H+ + 1,2-dioctadecanoyl-sn-glycerol 3-phosphate  (cytosol)
   Genes: WP_026413785.1

51. Glycerol-3-phosphate acyltransferase (C18:1), EC 2.3.1.15
   Glycerol 3-phosphate + Cis-octadec-11-enoyl-[acyl-carrier protein] (n-C18:1) -> 1-octadec-11-enoyl-sn-glycerol 3-phosphate + Acyl carrier protein  (cytosol)
   Genes: WP_084338383.1

52. 1-octadec-7-enoyl-sn-glycerol 3-phosphate O-acyltransferase (n-C18:1), EC 2.3.1.51
   1-octadec-11-enoyl-sn-glycerol 3-phosphate + Cis-octadec-11-enoyl-[acyl-carrier protein] (n-C18:1) -> Acyl carrier protein + 1,2-dioctadec-11-enoyl-sn-glycerol 3-phosphate  (cytosol)

53. CDP-diacylglycerol synthetase (n-C18:1), EC 2.7.7.41
   CTP + H+ + 1,2-dioctadec-11-enoyl-sn-glycerol 3-phosphate -> CDP-1,2-dioctadec-11-enoylglycerol + Diphosphate  (cytosol)
   Genes: WP_034483473.1 or WP_084336733.1

54. Phosphatidylglycerol synthase (n-C18:1), EC 2.7.8.5
   CDP-1,2-dioctadec-11-enoylglycerol + Glycerol 3-phosphate -> CMP + H+ + Phosphatidylglycerophosphate (dioctadec-11-enoyl, n-C18:1)  (cytosol)

55. Phosphatidylglycerol phosphate phosphatase (n-C18:1), EC 3.1.3.27
   H2O + Phosphatidylglycerophosphate (dioctadec-11-enoyl, n-C18:1) -> Phosphatidylglycerol (dioctadec-11-enoyl, n-C18:1) + Phosphate  (cytosol)
   Genes: WP_051467481.1

56. Phosphatidate phosphatase (n-C18:1)
   H2O + 1,2-dioctadec-11-enoyl-sn-glycerol 3-phosphate -> 1,2-Diacyl-sn-glycerol (dioctadec-11-enoyl, n-C18:1) + Phosphate  (cytosol)
   Genes: WP_051467481.1

57. Diacylglycerol kinase (n-C18:1)
   1,2-Diacyl-sn-glycerol (dioctadec-11-enoyl, n-C18:1) + ATP -> ADP + H+ + 1,2-dioctadec-11-enoyl-sn-glycerol 3-phosphate  (cytosol)
   Genes: WP_026413785.1

58. Glycerol-3-phosphate dehydrogenase (NAD), EC 1.1.1.94
   Glycerol 3-phosphate + NAD+ <-> Dihydroxyacetone phosphate + H+ + NADH  (cytosol)
   Genes: WP_026414681.1 or WP_034485869.1 or WP_034487846.1 or WP_051467935.1

59. Phosphatidylglycerol synthase (n-C12:0), EC 2.7.8.5
   CDP-1,2-didodecanoylglycerol + Glycerol 3-phosphate -> CMP + H+ + Phosphatidylglycerophosphate (didodecanoyl, n-C12:0)  (cytosol)

60. Phosphatidylglycerol phosphate phosphatase (n-C14:0), EC 3.1.3.27
   H2O + Phosphatidylglycerophosphate (didodecanoyl, n-C12:0) -> Phosphatidylglycerol (didodecanoyl, n-C12:0) + Phosphate  (cytosol)
   Genes: WP_051467481.1

61. Phosphatidylglycerol synthase (n-C14:0)
   CDP-1,2-ditetradecanoylglycerol + Glycerol 3-phosphate -> CMP + H+ + Phosphatidylglycerophosphate (ditetradecanoyl, n-C14:0)  (cytosol)

62. Phosphatidylglycerol phosphate phosphatase (n-C14:0)
   H2O + Phosphatidylglycerophosphate (ditetradecanoyl, n-C14:0) -> Phosphatidylglycerol (ditetradecanoyl, n-C14:0) + Phosphate  (cytosol)
   Genes: WP_051467481.1

63. Phosphatidylglycerol synthase (n-C16:1), EC 2.7.8.5
   CDP-1,2-dihexadec-9-enoylglycerol + Glycerol 3-phosphate -> CMP + H+ + Phosphatidylglycerophosphate (dihexadec-9-enoyl, n-C16:1)  (cytosol)

64. Phosphatidylglycerol phosphate phosphatase (n-C16:1), EC 3.1.3.27
   H2O + Phosphatidylglycerophosphate (dihexadec-9-enoyl, n-C16:1) -> Phosphatidylglycerol (dihexadec-9-enoyl, n-C16:1) + Phosphate  (cytosol)
   Genes: WP_051467481.1

65. Lysophospholipase L2 (2-acylglycerophosphoethanolamine, n-C16:0), EC 3.1.1.5
   2-Acyl-sn-glycero-3-phosphoethanolamine (n-C16:0) + H2O -> Sn-Glycero-3-phosphoethanolamine + H+ + Hexadecanoate (n-C16:0)  (cytosol)
   Genes: WP_026413034.1

66. Glycerophosphodiester phosphodiesterase (Glycerophosphoethanolamine), EC 3.1.4.46
   Sn-Glycero-3-phosphoethanolamine + H2O -> Ethanolamine + Glycerol 3-phosphate + H+  (cytosol)
   Genes: WP_026412678.1 or WP_026414407.1 or WP_026414595.1 or WP_026415646.1

67. Lysophospholipase L2 (2-acylglycerophosphoethanolamine, n-C18:0), EC 3.1.1.5
   2-Acyl-sn-glycero-3-phosphoethanolamine (n-C18:0) + H2O -> Sn-Glycero-3-phosphoethanolamine + H+ + Octadecanoate (n-C18:0)  (cytosol)
   Genes: WP_026413034.1

68. Phosphatidate phosphatase (periplasmic, n-C14:1)
   H2O + 1,2-ditetradec-7-enoyl-sn-glycerol 3-phosphate -> 1,2-Diacyl-sn-glycerol (ditetradec-7-enoyl, n-C14:1) + Phosphate  (periplasm)
   Genes: WP_051467481.1

69. Phosphatidylglycerol phosphate phosphatase (periplasm, n-C14:0), EC 3.1.3.27
   H2O + Phosphatidylglycerophosphate (didodecanoyl, n-C12:0) -> Phosphatidylglycerol (didodecanoyl, n-C12:0) + Phosphate  (periplasm)
   Genes: WP_051467481.1

70. Cardiolipin synthase (periplasmic, n-C12:0)
   2 Phosphatidylglycerol (didodecanoyl, n-C12:0) <-> Cardiolipin (tetradodecanoyl, n-C12:0) + Glycerol  (periplasm)
   Genes: WP_026416453.1

71. Cardiolipin hydrolase (periplasm, n-C12:0)
   Cardiolipin (tetradodecanoyl, n-C12:0) + H2O -> H+ + 1,2-didodecanoyl-sn-glycerol 3-phosphate + Phosphatidylglycerol (didodecanoyl, n-C12:0)  (periplasm)

72. Phosphatidate phosphatase (periplasmic, n-C12:0)
   H2O + 1,2-didodecanoyl-sn-glycerol 3-phosphate -> 1,2-Diacyl-sn-glycerol (didodecanoyl, n-C12:0) + Phosphate  (periplasm)
   Genes: WP_051467481.1

73. Cardiolipin synthase (periplasmic, n-C14:0)
   2 Phosphatidylglycerol (ditetradecanoyl, n-C14:0) <-> Cardiolipin (tetratetradecanoyl, n-C14:0) + Glycerol  (periplasm)
   Genes: WP_026416453.1

74. Cardiolipin hydrolase (periplasm, n-C14:0)
   Cardiolipin (tetratetradecanoyl, n-C14:0) + H2O -> H+ + 1,2-ditetradecanoyl-sn-glycerol 3-phosphate + Phosphatidylglycerol (ditetradecanoyl, n-C14:0)  (periplasm)

75. Phosphatidate phosphatase (periplasmic, n-C14:0)
   H2O + 1,2-ditetradecanoyl-sn-glycerol 3-phosphate -> 1,2-Diacyl-sn-glycerol (ditetradecanoyl, n-C14:0) + Phosphate  (periplasm)
   Genes: WP_051467481.1

76. Cardiolipin synthase (periplasmic, n-C16:0)
   2 Phosphatidylglycerol (dihexadecanoyl, n-C16:0) <-> Cardiolipin (tetrahexadecanoyl, n-C16:0) + Glycerol  (periplasm)
   Genes: WP_026416453.1

77. Cardiolipin hydrolase (periplasm, n-C16:0)
   Cardiolipin (tetrahexadecanoyl, n-C16:0) + H2O -> H+ + 1,2-dihexadecanoyl-sn-glycerol 3-phosphate + Phosphatidylglycerol (dihexadecanoyl, n-C16:0)  (periplasm)

78. Phosphatidate phosphatase (periplasmic, n-C16:0), EC 3.1.3.4
   H2O + 1,2-dihexadecanoyl-sn-glycerol 3-phosphate -> 1,2-Diacyl-sn-glycerol (dihexadecanoyl, n-C16:0) + Phosphate  (periplasm)
   Genes: WP_051467481.1

79. Cardiolipin synthase (periplasmic, n-C16:1)
   2 Phosphatidylglycerol (dihexadec-9-enoyl, n-C16:1) <-> Cardiolipin (tetrahexadec-9-enoyl, n-C16:1) + Glycerol  (periplasm)
   Genes: WP_026416453.1

80. Cardiolipin hydrolase (periplasm, n-C16:1)
   Cardiolipin (tetrahexadec-9-enoyl, n-C16:1) + H2O -> H+ + 1,2-dihexadec-9-enoyl-sn-glycerol 3-phosphate + Phosphatidylglycerol (dihexadec-9-enoyl, n-C16:1)  (periplasm)

81. Phosphatidate phosphatase (periplasmic, n-C16:1)
   H2O + 1,2-dihexadec-9-enoyl-sn-glycerol 3-phosphate -> 1,2-Diacyl-sn-glycerol (dihexadec-9-enoyl, n-C16:1) + Phosphate  (periplasm)
   Genes: WP_051467481.1

82. Phospholipase A1 (phosphatidylglycerol, n-C16:1) (periplasm)
   H2O + Phosphatidylglycerol (dihexadec-9-enoyl, n-C16:1) -> 2-Acyl-sn-glycero-3-phosphoglycerol (n-C16:1) + H+ + Hexadecenoate (n-C16:1)  (periplasm)

83. Cardiolipin synthase (periplasmic, n-C18:0)
   2 Phosphatidylglycerol (dioctadecanoyl, n-C18:0) <-> Cardiolipin (tetraoctadecanoyl, n-C18:0) + Glycerol  (periplasm)
   Genes: WP_026416453.1

84. Cardiolipin hydrolase (periplasm, n-C18:0)
   Cardiolipin (tetraoctadecanoyl, n-C18:0) + H2O -> H+ + 1,2-dioctadecanoyl-sn-glycerol 3-phosphate + Phosphatidylglycerol (dioctadecanoyl, n-C18:0)  (periplasm)

85. Phosphatidate phosphatase (periplasmic, n-C18:0)
   H2O + 1,2-dioctadecanoyl-sn-glycerol 3-phosphate -> 1,2-Diacyl-sn-glycerol (dioctadecanoyl, n-C18:0) + Phosphate  (periplasm)
   Genes: WP_051467481.1

86. Cardiolipin synthase (periplasmic, n-C18:1)
   2 Phosphatidylglycerol (dioctadec-11-enoyl, n-C18:1) <-> Cardiolipin (tetraoctadec-11-enoyl, n-C18:1) + Glycerol  (periplasm)
   Genes: WP_026416453.1

87. Cardiolipin hydrolase (periplasm, n-C18:1)
   Cardiolipin (tetraoctadec-11-enoyl, n-C18:1) + H2O -> H+ + 1,2-dioctadec-11-enoyl-sn-glycerol 3-phosphate + Phosphatidylglycerol (dioctadec-11-enoyl, n-C18:1)  (periplasm)

88. Phosphatidate phosphatase (periplasmic, n-C18:1)
   H2O + 1,2-dioctadec-11-enoyl-sn-glycerol 3-phosphate -> 1,2-Diacyl-sn-glycerol (dioctadec-11-enoyl, n-C18:1) + Phosphate  (periplasm)
   Genes: WP_051467481.1

89. Phospholipase A2 (phosphatidate, n-C18:1) (periplasm)
   H2O + 1,2-dioctadec-11-enoyl-sn-glycerol 3-phosphate -> 1-octadec-11-enoyl-sn-glycerol 3-phosphate + H+ + Octadecenoate (n-C18:1)  (periplasm)

90. Lysophospholipase L1 (2-acylglycerophosphotidate, n-C18:1) (periplasm)
   1-octadec-11-enoyl-sn-glycerol 3-phosphate + H2O -> Glycerol 3-phosphate + H+ + Octadecenoate (n-C18:1)  (periplasm)
   Genes: WP_051467218.1

91. Phospholipase A1 (phosphatidylglycerol, n-C18:1) (periplasm)
   H2O + Phosphatidylglycerol (dioctadec-11-enoyl, n-C18:1) -> 2-Acyl-sn-glycero-3-phosphoglycerol (n-C18:1) + H+ + Octadecenoate (n-C18:1)  (periplasm)

92. Phosphatidylglycerol phosphate phosphatase (periplasm, n-C14:0)
   H2O + Phosphatidylglycerophosphate (ditetradecanoyl, n-C14:0) -> Phosphatidylglycerol (ditetradecanoyl, n-C14:0) + Phosphate  (periplasm)
   Genes: WP_051467481.1

93. Phosphatidylglycerol phosphate phosphatase (periplasm, n-C16:0), EC 3.1.3.27
   H2O + Phosphatidylglycerophosphate (dihexadecanoyl, n-C16:0) -> Phosphatidylglycerol (dihexadecanoyl, n-C16:0) + Phosphate  (periplasm)
   Genes: WP_051467481.1

94. Phosphatidylglycerol phosphate phosphatase (periplasm, n-C16:1), EC 3.1.3.27
   H2O + Phosphatidylglycerophosphate (dihexadec-9-enoyl, n-C16:1) -> Phosphatidylglycerol (dihexadec-9-enoyl, n-C16:1) + Phosphate  (periplasm)
   Genes: WP_051467481.1

95. Phosphatidylglycerol phosphate phosphatase (periplasm, n-C18:0), EC 3.1.3.27
   H2O + Phosphatidylglycerophosphate (dioctadecanoyl, n-C18:0) -> Phosphatidylglycerol (dioctadecanoyl, n-C18:0) + Phosphate  (periplasm)
   Genes: WP_051467481.1

96. Phosphatidylglycerol phosphate phosphatase (periplasm, n-C18:1), EC 3.1.3.27
   H2O + Phosphatidylglycerophosphate (dioctadec-11-enoyl, n-C18:1) -> Phosphatidylglycerol (dioctadec-11-enoyl, n-C18:1) + Phosphate  (periplasm)
   Genes: WP_051467481.1

97. Phospholipase A1 (phosphatidylethanolamine, n-C12:0) (periplasm)
   H2O + Phosphatidylethanolamine (didodecanoyl, n-C12:0) -> 2-Acyl-sn-glycero-3-phosphoethanolamine (n-C12:0) + Dodecanoate (n-C12:0) + H+  (periplasm)

98. Phospholipase A1 (phosphatidylethanolamine, n-C14:0) (periplasm)
   H2O + Phosphatidylethanolamine (ditetradecanoyl, n-C14:0) -> 2-Acyl-sn-glycero-3-phosphoethanolamine (n-C14:0) + H+ + Tetradecanoate (n-C14:0)  (periplasm)

99. Phospholipase A1 (phosphatidylethanolamine, n-C14:1) (periplasm)
   H2O + Phosphatidylethanolamine (ditetradec-7-enoyl, n-C14:1) -> 2-Acyl-sn-glycero-3-phosphoethanolamine (n-C14:1) + H+ + Tetradecenoate (n-C14:1)  (periplasm)

100. Phospholipase A1 (phosphatidylethanolamine, n-C16:0) (periplasm), EC 3.1.1.32
   H2O + Phosphatidylethanolamine (dihexadecanoyl, n-C16:0) -> 2-Acyl-sn-glycero-3-phosphoethanolamine (n-C16:0) + H+ + Hexadecanoate (n-C16:0)  (periplasm)

101. Phospholipase A1 (phosphatidylethanolamine, n-C16:1) (periplasm)
   H2O + Phosphatidylethanolamine (dihexadec-9enoyl, n-C16:1) -> 2-Acyl-sn-glycero-3-phosphoethanolamine (n-C16:1) + H+ + Hexadecenoate (n-C16:1)  (periplasm)

102. Phospholipase A1 (phosphatidylethanolamine, n-C18:0) (periplasm), EC 3.1.1.32
   H2O + Phosphatidylethanolamine (dioctadecanoyl, n-C18:0) -> 2-Acyl-sn-glycero-3-phosphoethanolamine (n-C18:0) + H+ + Octadecanoate (n-C18:0)  (periplasm)

103. Phospholipase A1 (phosphatidylethanolamine, n-C18:1) (periplasm)
   H2O + Phosphatidylethanolamine (dioctadec-11-enoyl, n-C18:1) -> 2-Acyl-sn-glycero-3-phosphoethanolamine (n-C18:1) + H+ + Octadecenoate (n-C18:1)  (periplasm)

104. Phospholipase A2 (phosphatidylglycerol, n-C14:1) (periplasm)
   H2O + Phosphatidylglycerol (ditetradec-7-enoyl, n-C14:1) -> 1-Acyl-sn-glycero-3-phosphoglycerol (n-C14:1) + H+ + Tetradecenoate (n-C14:1)  (periplasm)

105. Lysophospholipase L1 (2-acylglycerophosphoglycerol, n-C14:1) (periplasm)
   1-Acyl-sn-glycero-3-phosphoglycerol (n-C14:1) + H2O -> Glycerophosphoglycerol + H+ + Tetradecenoate (n-C14:1)  (periplasm)
   Genes: WP_051467218.1

106. Sulfite reductase
   5 H+ + 3 NADH + Sulfite -> 3 H2O + Hydrogen sulfide + 3 NAD+  (cytosol)

107. Diacylglycerol kinase (n-C12:0)
   1,2-Diacyl-sn-glycerol (didodecanoyl, n-C12:0) + ATP -> ADP + H+ + 1,2-didodecanoyl-sn-glycerol 3-phosphate  (cytosol)
   Genes: WP_026413785.1

108. CDP-diacylglycerol synthetase (n-C12:0), EC 2.7.7.41
   CTP + H+ + 1,2-didodecanoyl-sn-glycerol 3-phosphate -> CDP-1,2-didodecanoylglycerol + Diphosphate  (cytosol)
   Genes: WP_034483473.1

109. Phosphatidate phosphatase (n-C12:0)
   H2O + 1,2-didodecanoyl-sn-glycerol 3-phosphate -> 1,2-Diacyl-sn-glycerol (didodecanoyl, n-C12:0) + Phosphate  (cytosol)
   Genes: WP_051467481.1

110. Diacylglycerol kinase (n-C14:0)
   1,2-Diacyl-sn-glycerol (ditetradecanoyl, n-C14:0) + ATP -> ADP + H+ + 1,2-ditetradecanoyl-sn-glycerol 3-phosphate  (cytosol)
   Genes: WP_026413785.1

111. CDP-diacylglycerol synthetase (n-C14:0), EC 2.7.7.41
   CTP + H+ + 1,2-ditetradecanoyl-sn-glycerol 3-phosphate -> CDP-1,2-ditetradecanoylglycerol + Diphosphate  (cytosol)
   Genes: WP_034483473.1

112. Phosphatidate phosphatase (n-C14:0)
   H2O + 1,2-ditetradecanoyl-sn-glycerol 3-phosphate -> 1,2-Diacyl-sn-glycerol (ditetradecanoyl, n-C14:0) + Phosphate  (cytosol)
   Genes: WP_051467481.1

113. Diacylglycerol kinase (n-C16:1)
   1,2-Diacyl-sn-glycerol (dihexadec-9-enoyl, n-C16:1) + ATP -> ADP + H+ + 1,2-dihexadec-9-enoyl-sn-glycerol 3-phosphate  (cytosol)
   Genes: WP_026413785.1

114. CDP-diacylglycerol synthetase (n-C16:1), EC 2.7.7.41
   CTP + H+ + 1,2-dihexadec-9-enoyl-sn-glycerol 3-phosphate -> CDP-1,2-dihexadec-9-enoylglycerol + Diphosphate  (cytosol)
   Genes: WP_034483473.1 or WP_084336733.1

115. Phosphatidate phosphatase (n-C16:1)
   H2O + 1,2-dihexadec-9-enoyl-sn-glycerol 3-phosphate -> 1,2-Diacyl-sn-glycerol (dihexadec-9-enoyl, n-C16:1) + Phosphate  (cytosol)
   Genes: WP_051467481.1

Genes: WP_026411069.1, WP_026411693.1, WP_084338383.1, WP_084337080.1, WP_026414642.1, WP_084338320.1, WP_026416453.1, WP_026413785.1, WP_026415909.1, WP_034483473.1, WP_084336733.1, WP_084337118.1, WP_026414681.1, WP_034485869.1, WP_034487846.1, WP_051467935.1, WP_026412678.1, WP_026414407.1, WP_026414595.1, WP_026415646.1, WP_051467218.1, WP_026413034.1, WP_051467481.1, WP_084336830.1, WP_026411987.1, WP_051468843.1

Subsystem: Glycerophospholipid metabolism